Cell cycle - Caulobacter - Leisingera aquaemixtae
KEGG pathway laqu04112
Organism: Leisingera aquaemixtae (Prokaryotes > Bacteria > Alphaproteobacteria > Leisingera)
The steps and any description are KEGG's general ones. This genome's genes are matched to them by orthology.
Class: Cellular Processes > Cell growth and death

Cell cycle progression of Caulobacter crescentus is implemented by an elaborate transcriptional regulatory network. During the life cycle, Caulobacter divides asymmetrically producing two distinct cell types with specialized development programs. The sessile stalked cell immediately initiates a new round of division cycle, whereas the motile swarmer cell remains in the G1 phase for a defined interval before differentiating into the stalked cell and entering into the S phase. The division process is centered around three master regulator proteins, DnaA, GcrA, and CtrA. DnaA and GcrA together drive the synthesis of proteins needed to complete DNA replication. CtrA controls the transcription of a diverse group of genes, which are required for essential morphological, metabolic, and cell cycle events.

Interactions and regulation (reference wiring, genes placed by orthology)
dnaA induces expression of R2C4_12180 [gcrA] and R2C4_06515 [dnaB].
R2C4_12180 [gcrA] induces expression of R2C4_07860 [ctrA].
R2C4_12180 [gcrA] represses expression of R2C4_06515 [dnaB].
R2C4_07860 [ctrA] induces expression of R2C4_05870 [ftsQ], ftsZ, ftsA, ftsW, R2C4_05840 [murG], R2C4_18855 [ccrM] and R2C4_05040 [pleD].
R2C4_08360 [cckA]/R2C4_14365 [cckA] activates R2C4_08895 [chpT] by phosphorylation.
R2C4_08895 [chpT] activates R2C4_07860 [ctrA] by phosphorylation.
R2C4_06730 [lon] inhibits R2C4_18855 [ccrM].
The complex of R2C4_10285 [clpP] + clpX inhibits R2C4_07860 [ctrA].

Genes
R2C4_06730: endopeptidase La [K01338; EC 3.4.21.53]
R2C4_10285: ATP-dependent Clp protease proteolytic subunit [K01358; EC 3.4.21.92]
dnaA (R2C4_17240): chromosomal replication initiator protein DnaA [K02313]
R2C4_06515: replicative DNA helicase [K02314; EC 5.6.2.3]
R2C4_05040: diguanylate cyclase [K02488; EC 2.7.7.65]
R2C4_05840: UDP-N-acetylglucosamine--N-acetylmuramyl-(pentapeptide) pyrophosphoryl-undecaprenol N-acetylglucosamine transferase [K02563; EC 2.4.1.227]
ftsZ (R2C4_05880): cell division protein FtsZ [K03531]
clpX (R2C4_10280): ATP-dependent Clp protease ATP-binding subunit ClpX [K03544]
ftsW (R2C4_05835): putative lipid II flippase FtsW [K03588; EC 2.4.99.28]
R2C4_05870: FtsQ-type POTRA domain-containing protein [K03589]
ftsA (R2C4_05875): cell division protein FtsA [K03590]
R2C4_07365: aspartyl protease family protein [K06985]
rseP (R2C4_07815): RIP metalloprotease RseP [K11749; EC 3.4.24.-]
R2C4_18855: site-specific DNA-methyltransferase [K13581; EC 2.1.1.72]
R2C4_12180: GcrA cell cycle regulator [K13583]
R2C4_07860: response regulator transcription factor [K13584]
R2C4_08360: response regulator [K13587; EC 2.7.13.3]
R2C4_14365: response regulator [K13587; EC 2.7.13.3]
R2C4_08895: histidine phosphotransferase [K13588]
